Urea degradation in Ophiocordyceps camponoti-rufipedis

Class: Nitrogen metabolism. Proteins placed by automatic annotation (unreviewed entries).

Sub-pathway: CO(2) and NH(3) from urea (urease route)
Step 1 of 1: urease (EC 3.5.1.5). Genes: CDD80_6576 (A0A2C5YRL6)
  urea + 2 H2O + H(+) = hydrogencarbonate + 2 NH4(+) [RHEA:20557]
